Trehalose biosynthesis in Lysobacter arseniciresistens ZS79

Class: Glycan biosynthesis. Proteins placed by automatic annotation (unreviewed entries).

Member: alpha,alpha-trehalose-phosphate synthase (UDP-forming) (EC 2.4.1.15). Genes: N799_03215 (A0A0A0F1Y0)
  D-glucose 6-phosphate + UDP-alpha-D-glucose = alpha,alpha-trehalose 6-phosphate + UDP + H(+) [RHEA:18889]
Member: trehalose-phosphatase (EC 3.1.3.12). Genes: N799_03225 (A0A0A0F5C1)
  alpha,alpha-trehalose 6-phosphate + H2O = alpha,alpha-trehalose + phosphate [RHEA:23420]
